Acetyl-CoA biosynthesis in Metarhizium acridum CQMa 102

Class: Metabolic intermediate biosynthesis. Proteins placed by automatic annotation (unreviewed entries).

Sub-pathway: acetyl-CoA from acetate
Step 1 of 2: acetate kinase (EC 2.7.2.1). Genes: MAC_07132 (E9EB84)
  acetate + ATP = acetyl phosphate + ADP [RHEA:11352]
